RNA polymerase in Zobellia galactanivorans DsiJT

Genome GCF_000973105.1 (Bacteroidota); 6 of 16 orthologous groups present.

- RpoA, DNA-directed RNA polymerase, alpha subunit/40 kD subunit (COG0202): ZOBGAL_RS12015 (WP_013993881.1, 330 aa)
- RpoB, DNA-directed RNA polymerase, beta subunit/140 kD subunit (COG0085): ZOBGAL_RS02990 (WP_013992027.1, 1269 aa)
- RpoC, DNA-directed RNA polymerase, beta' subunit/160 kD subunit (COG0086): ZOBGAL_RS02985 (WP_013992026.1, 1432 aa)
- RpoD, DNA-directed RNA polymerase, sigma subunit (sigma70/sigma32) (COG0568): ZOBGAL_RS03620 (WP_013992147.1, 287 aa), ZOBGAL_RS19580 (WP_013995481.1, 287 aa)
- RpoE, DNA-directed RNA polymerase specialized sigma subunit, sigma24 family (COG1595): ZOBGAL_RS00255 (WP_013991438.1, 169 aa), ZOBGAL_RS00430 (WP_013991473.1, 184 aa), ZOBGAL_RS01480 (WP_013991701.1, 184 aa), ZOBGAL_RS01555 (WP_013991717.1, 218 aa), ZOBGAL_RS01695 (WP_013991745.1, 192 aa), ZOBGAL_RS02110 (WP_013991845.1, 200 aa), ZOBGAL_RS02365 (WP_046287711.1, 184 aa), ZOBGAL_RS02465 (WP_013991915.1, 164 aa), ZOBGAL_RS03310 (WP_013992085.1, 188 aa), ZOBGAL_RS03325 (WP_013992088.1, 184 aa), ZOBGAL_RS04245 (WP_013992272.1, 181 aa), ZOBGAL_RS04345 (WP_013992292.1, 179 aa), ZOBGAL_RS04445 (WP_013992307.1, 189 aa), ZOBGAL_RS04700 (WP_013992363.1, 192 aa), ZOBGAL_RS04765 (WP_013992376.1, 199 aa), ZOBGAL_RS04985 (WP_013992428.1, 192 aa), ZOBGAL_RS08535 (WP_013993159.1, 190 aa), ZOBGAL_RS08985 (WP_158499722.1, 175 aa), ZOBGAL_RS09210 (WP_013993310.1, 179 aa), ZOBGAL_RS10850 (WP_316932908.1, 200 aa), ZOBGAL_RS10945 (WP_013993672.1, 184 aa), ZOBGAL_RS11700 (WP_046287897.1, 184 aa), ZOBGAL_RS12170 (WP_013993913.1, 170 aa), ZOBGAL_RS14210 (WP_046287946.1, 197 aa), ZOBGAL_RS14450 (WP_013994388.1, 170 aa), ZOBGAL_RS16585 (WP_046287558.1, 194 aa), ZOBGAL_RS18495 (WP_013995260.1, 187 aa), ZOBGAL_RS18575 (WP_013995276.1, 174 aa), ZOBGAL_RS18755 (WP_013995312.1, 194 aa), ZOBGAL_RS18775 (WP_158499752.1, 176 aa), ZOBGAL_RS19150 (WP_013995393.1, 193 aa), ZOBGAL_RS19155 (WP_013995395.1, 193 aa), ZOBGAL_RS19405 (WP_013995444.1, 192 aa), ZOBGAL_RS21190 (WP_013995824.1, 180 aa)
- RpoN, DNA-directed RNA polymerase specialized sigma subunit, sigma54 homolog (COG1508): ZOBGAL_RS11050 (WP_013993692.1, 486 aa)
Not found in this genome: RpoE (COG3343), RpoEps (COG5503), RpoF (COG1460), RpoZ (COG1758), FliA (COG1191), RPB5 (COG2012), RPB7 (COG1095), RPB9 (COG1594), RPB11 (COG1761), RPC10 (COG1996)
